ethylene biosynthesis III (microbes) in Paragemmobacter aquarius
Subsystem of Gemmobacter-aquarius (paromita98/RECONSTRUCTION-OF-GENOME-SCALE-METABOLIC-MODEL), a genome-scale metabolic model of Paragemmobacter aquarius. It holds 3 reactions.

- 2 fe3 + NADH => H+ + 2 Fe2+ + NAD in the cytosol. Fe2+:NAD+ oxidoreductase (EC 1.16.1.7), no gene assigned. KEGG R00092; MetaNetX MNXR106384.
- 2 H+ + 2 O2- => H2O2 + O2 in the cytosol. Superoxide:superoxide oxidoreductase (EC 1.15.1.1), no gene assigned.
- L-Methionine + 2-Oxo acid <=> H+ + 4-methylthio 2-oxobutyrate + L-Amino acid in the cytosol. L-methionine:2-oxo-acid aminotransferase (EC 2.6.1.88), no gene assigned. KEGG R08618; MetaNetX MNXR112138.